Murein Recycling in Mycobacterium arosiense ATCC BAA 1401 DSM 45069
Subsystem of EMBL GEMs Mycobacterium arosiense ATCC BAA 1401 DSM 45069, a genome-scale metabolic model of Mycobacterium arosiense ATCC BAA 1401 DSM 45069. It holds 4 reactions and 4 genes.
The model file names no subsystems; reactions are grouped by the subsystem or pathway that their identifiers have in BiGG, VMH, KEGG or MetaCyc, so a group may be only a fragment of its pathway.

reaction | equation | compartment | EC | gene rule | PMID
D-alanine-D-alanine dipeptidase | D-Alanyl-D-alanine + H2O → 2 D-Alanine | cytosol | 3.4.13.22 | WP_083063577.1 or WP_083066376.1 | -
Murein D,D-endopeptidase (murein5px4p) (periplasm) | H2O + Two disacharide linked murein units, pentapeptide crosslinked tetrapeptide (A2pm->D-ala) (middle of chain) → Two linked disacharide pentapeptide and tetrapeptide murein units (uncrosslinked, middle of chain) | periplasm | - | WP_083066603.1 | -
Murein lytic transglycosylase (murein4p4p) (periplasm) | Two linked disacharide tetrapeptide murein units (uncrosslinked, middle of chain) → 2 N-Acetyl-D-glucosamine(anhydrous)N-Acetylmuramyl-tetrapeptide | periplasm | - | - | -
N-Acetyl-D-glucosamine(anhydrous)N-Acetylmuramyl-tetrapeptide amidase (periplasm) | N-Acetyl-D-glucosamine(anhydrous)N-Acetylmuramyl-tetrapeptide + H2O → L-alanine-D-glutamate-meso-2,6-diaminoheptanedioate-D-alanine + N-Acetyl-D-glucosamine(anhydrous)N-Acetylmuramic acid | periplasm | - | WP_083064852.1 | -